Organism: Pelecanus crispus. Proteins placed by automatic annotation (unreviewed entries).

Member: phosphatidylinositol N-acetylglucosaminyltransferase (EC 2.4.1.198). Genes: N334_00729 (A0A091SV61)
  a 1,2-diacyl-sn-glycero-3-phospho-(1D-myo-inositol) + UDP-N-acetyl-alpha-D-glucosamine = a 6-(N-acetyl-alpha-D-glucosaminyl)-1-(1,2-diacyl-sn-glycero-3-phospho)-1D-myo-inositol + UDP + H(+) [RHEA:14789]
Other members. Genes: N334_11539 (A0A091SM19), N334_06758 (A0A091SNT2), N334_01267 (A0A091ST13), N334_10701 (A0A091ST79), N334_01920 (A0A091STQ1), N334_01410 (A0A091SXC7), N334_07273 (A0A091T0V1), N334_08058 (A0A091T2D0), N334_11038 (A0A091T457), N334_02289 (A0A091TK56)

Pathway: glycosylphosphatidylinositol-anchor biosynthesis (glycolipid biosynthesis) in Pelecanus crispus.
